Organism: Homo sapiens
Evidence: text mining, prediction, high-throughput screens or automatic expansion of pathway diagrams; not curated as such by hand

Text-mined or predicted regulation:
- Transcription factors without a cited paper, each regulates transcription of [this gene product]: CEBPA, CTCF, EGR1, FOS, HNF4A, TFAP2C [PAZAR, DoRothEA confidence D]; MITF [HOCOMOCO, JASPAR, PAZAR, DoRothEA confidence C]

Target: USHBP1
Identifier: Q8N6Y0
Protein name: Harmonin-binding protein USHBP1